AMP biosynthesis via salvage pathway in Pseudomonas reidholzensis

Class: Purine metabolism. Proteins placed by automatic annotation (unreviewed entries).

Sub-pathway: AMP from ADP
Step 1 of 1: adenylate kinase (EC 2.7.4.3). Genes: adk (CCOS865_04490, A0A383RZ75)
  AMP + ATP = 2 ADP [RHEA:12973]

Sub-pathway: AMP from adenine
Step 1 of 1: adenine phosphoribosyltransferase (EC 2.4.2.7). Genes: apt (CCOS865_03416, A0A383RVN4)
  AMP + diphosphate = 5-phospho-alpha-D-ribose 1-diphosphate + adenine [RHEA:16609]
